CTP biosynthesis via salvage pathway in Ruthenibacterium lactatiformans

Class: Pyrimidine metabolism. Proteins placed by automatic annotation (unreviewed entries).

Sub-pathway: CTP from cytidine
Step 1 of 3: uridine/cytidine kinase (EC 2.7.1.48). Genes: udk (TQ39_08410, A0A0D8IZR6)
  cytidine + ATP = CMP + ADP + H(+) [RHEA:24674]
  uridine + ATP = UMP + ADP + H(+) [RHEA:16825]
